Organism: Prosthecodimorpha hirschii. Proteins placed by automatic annotation (unreviewed entries).

Sub-pathway: nicotinate D-ribonucleotide from nicotinate
Step 1 of 1: nicotinate phosphoribosyltransferase (EC 6.3.4.21). Genes: ABB55_10290 (A0A0P6VJF2)
  5-phospho-alpha-D-ribose 1-diphosphate + nicotinate + ATP + H2O = nicotinate beta-D-ribonucleotide + ADP + phosphate + diphosphate [RHEA:36163]

Sub-pathway: deamido-NAD(+) from nicotinate D-ribonucleotide
Step 1 of 1: nicotinate-nucleotide adenylyltransferase (EC 2.7.7.18). Genes: nadD (ABB55_10175, A0A0P6VQ06)
  nicotinate beta-D-ribonucleotide + ATP + H(+) = deamido-NAD(+) + diphosphate [RHEA:22860]

Sub-pathway: quinolinate from L-kynurenine
Step 2 of 3: kynureninase (EC 3.7.1.3). Genes: kynU (ABB55_12080, A0A0P6W6A7)
  L-kynurenine + H2O = anthranilate + L-alanine + H(+) [RHEA:16813]
  3-hydroxy-L-kynurenine + H2O = 3-hydroxyanthranilate + L-alanine + H(+) [RHEA:25143]

Pathway: NAD(+) biosynthesis (cofactor biosynthesis) in Prosthecodimorpha hirschii.
